L-cysteine biosynthesis in Streptomyces angustmyceticus

Class: Amino-acid biosynthesis. Proteins placed by automatic annotation (unreviewed entries).

Sub-pathway: L-cysteine from L-homocysteine and L-serine
Step 1 of 2: cystathionine beta-synthase (EC 4.2.1.22). Genes: San01_47030 (A0A5J4LKU8)
  L-homocysteine + L-serine = L,L-cystathionine + H2O [RHEA:10112]
